Malonyl-CoA biosynthesis in Antarctobacter albus

Class: Lipid metabolism. Proteins placed by automatic annotation (unreviewed entries).

Sub-pathway: malonyl-CoA from acetyl-CoA
Step 1 of 1: biotin carboxylase (EC 6.3.4.14). Genes: OA50_03889 (A0A0B3SLJ8)
  N(6)-biotinyl-L-lysyl-[protein] + hydrogencarbonate + ATP = N(6)-carboxybiotinyl-L-lysyl-[protein] + ADP + phosphate + H(+) [RHEA:13501]
Step 1 of 1: acetyl-CoA carboxytransferase (EC 2.1.3.15). Genes: accD (OA50_04933, A0A0B3RGY8), accA (OA50_02645, A0A0B3RWY6)
  N(6)-carboxybiotinyl-L-lysyl-[protein] + acetyl-CoA = N(6)-biotinyl-L-lysyl-[protein] + malonyl-CoA [RHEA:54728]
